Organism: Desmospora activa DSM 45169. Proteins placed by automatic annotation (unreviewed entries).

Sub-pathway: phosphatidylglycerol from CDP-diacylglycerol
Step 1 of 2: CDP-diacylglycerol--glycerol-3-phosphate 1-phosphatidyltransferase (EC 2.7.8.5). Genes: C8J48_1519 (A0A2T4ZAK4)
  a CDP-1,2-diacyl-sn-glycerol + sn-glycerol 3-phosphate = a 1,2-diacyl-sn-glycero-3-phospho-(1'-sn-glycero-3'-phosphate) + CMP + H(+) [RHEA:12593]

Not placed at a step:
Other members. Genes: C8J48_3055 (A0A2T4Z4C3)

Pathway: phosphatidylglycerol biosynthesis (phospholipid metabolism) in Desmospora activa DSM 45169.
